Amino sugar and nucleotide sugar metabolism - Carbonicoccus niuqiaonis
KEGG pathway cnu00520
Organism: Carbonicoccus niuqiaonis (Prokaryotes > Bacteria > Actinomycetota > Carbonicoccus)
Genes are placed on KEGG's reference pathway by orthology. The organism may not use every step.
Only part of this genome's gene assignments is listed here.
Class: Metabolism > Glycan biosynthesis and metabolism

Reactions
UDP-glucose <=> UDP-alpha-D-galactose (R00291, EC 5.1.3.2). Catalysed by UDP-glucose 4-epimerase: galE (ACQBAU_17155).
